Organism: Capronia epimyces CBS 606.96. Proteins placed by automatic annotation (unreviewed entries).

Sub-pathway: (S)-dihydroorotate from bicarbonate
Step 2 of 3: aspartate carbamoyltransferase (EC 2.1.3.2); carbamoyl-phosphate synthase (glutamine-hydrolyzing) (EC 6.3.5.5); carbamoyl-phosphate synthase (ammonia) (EC 6.3.4.16); glutaminase (EC 3.5.1.2). Genes: A1O3_05285 (W9Y4P4)
  carbamoyl phosphate + L-aspartate = N-carbamoyl-L-aspartate + phosphate + H(+) [RHEA:20013]
  hydrogencarbonate + L-glutamine + 2 ATP + H2O = carbamoyl phosphate + L-glutamate + 2 ADP + phosphate + 2 H(+) [RHEA:18633]
  hydrogencarbonate + NH4(+) + 2 ATP = carbamoyl phosphate + 2 ADP + phosphate + 2 H(+) [RHEA:18029]
  L-glutamine + H2O = L-glutamate + NH4(+) [RHEA:15889]

Sub-pathway: orotate from (S)-dihydroorotate (quinone route)
Step 1 of 1: dihydroorotate dehydrogenase (quinone) (EC 1.3.5.2). Genes: A1O3_07009 (W9XTQ2)
  (S)-dihydroorotate + a quinone = orotate + a quinol [RHEA:30187]

Sub-pathway: UMP from orotate
Step 1 of 2: orotate phosphoribosyltransferase (EC 2.4.2.10). Genes: A1O3_07392 (W9YFM5)
  orotidine 5'-phosphate + diphosphate = orotate + 5-phospho-alpha-D-ribose 1-diphosphate [RHEA:10380]
Step 2 of 2: orotidine-5'-phosphate decarboxylase (EC 4.1.1.23). Genes: A1O3_09047 (W9XCG7)
  orotidine 5'-phosphate + H(+) = UMP + CO2 [RHEA:11596]

Not placed at a step:
Other members. Genes: A1O3_01889 (W9YGM4)

Pathway: UMP biosynthesis via de novo pathway (pyrimidine metabolism) in Capronia epimyces CBS 606.96.
